Spermidine biosynthesis in Streptomyces scabiei 87.22

Class: Amine and polyamine biosynthesis. Proteins placed by automatic annotation (unreviewed entries).

Sub-pathway: spermidine from putrescine
Step 1 of 1: spermidine synthase (EC 2.5.1.16). Genes: speE (SCAB_42201, C9Z437)
  S-adenosyl 3-(methylsulfanyl)propylamine + putrescine = S-methyl-5'-thioadenosine + spermidine + H(+) [RHEA:12721]
